Pentose and glucuronate interconversion in Allobosea psychrotolerans

Class: Carbohydrate metabolism. Proteins placed by automatic annotation (unreviewed entries).

Member: glucuronate isomerase (EC 5.3.1.12). Genes: uxaC (CYD53_110181, A0A2S4M5T9)
  D-glucuronate = D-fructuronate [RHEA:13049]
  aldehydo-D-galacturonate = keto-D-tagaturonate [RHEA:27702]
Member: mannonate dehydratase (EC 4.2.1.8). Genes: uxuA (CYD53_114114, A0A2S4M1T8)
  D-mannonate = 2-dehydro-3-deoxy-D-gluconate + H2O [RHEA:20097]
